Pyrimidine salvage in Methylacidiphilum infernorum V4

Genome GCF_000019665.1 (Verrucomicrobiota); 6 of 11 orthologous groups present.

- SsnA, Cytosine deaminase (COG0402; EC 3.5.4.1): MINF_RS06450 (WP_012463791.1, 407 aa)
  cytosine + H2O + H(+) = uracil + NH4(+)
- Upp, Uracil phosphoribosyltransferase (COG0035; EC 2.4.2.9): MINF_RS04950 (WP_012463448.1, 205 aa)
  UMP + diphosphate = 5-phospho-alpha-D-ribose 1-diphosphate + uracil
- Udk, Uridine kinase (COG0572; EC 2.7.1.48): MINF_RS05630 (WP_012463597.1, 340 aa)
  (1) uridine + ATP = UMP + ADP + H(+). (2) cytidine + ATP = CMP + ADP + H(+)
- NrdB, Ribonucleotide reductase beta subunit (COG0208; EC 1.17.4.1): MINF_RS04805 (WP_048810469.1, 350 aa)
  a 2'-deoxyribonucleoside 5'-diphosphate + [thioredoxin]-disulfide + H2O = a ribonucleoside 5'-diphosphate + [thioredoxin]-dithiol
- NrdA, Ribonucleotide reductase alpha subunit (COG0209; EC 1.17.4.1): MINF_RS04800 (WP_012463413.1, 942 aa)
  a 2'-deoxyribonucleoside 5'-diphosphate + [thioredoxin]-disulfide + H2O = a ribonucleoside 5'-diphosphate + [thioredoxin]-dithiol
- URH1, Pyrimidine-specific ribonucleoside hydrolase (COG1957; EC 3.2.2.8): MINF_RS02770 (WP_012462965.1, 382 aa)
  a pyrimidine ribonucleoside + H2O = a pyrimidine nucleobase + D-ribose
Not found in this genome: Cdd (COG0295), PyrR (COG2065), DeoA (COG0213), Tdk (COG1435), Udp (COG2820)
